3,4-dihydroxybenzoate biosynthesis in Steroidobacter agaridevorans

Class: Aromatic compound metabolism. Proteins placed by automatic annotation (unreviewed entries).

Sub-pathway: 3,4-dihydroxybenzoate from 3-dehydroquinate
Step 2 of 2: 3-dehydroshikimate dehydratase (EC 4.2.1.118). Genes: GCM10011487_24000 (A0A829YB06)
  3-dehydroshikimate = 3,4-dihydroxybenzoate + H2O [RHEA:24848]
